A KEGG organism pathway
Organism: Thermococcus sibiricus (Prokaryotes > Archaea > Methanobacteriota > Thermococcus)
Projected from a reference pathway through KEGG orthologs, so not all of it need apply to this organism.

Reactions
  Phenylpyruvate <=> L-Phenylalanine. L-Phenylalanine + 2-Oxoglutarate <=> Phenylpyruvate + L-Glutamate (R00694, EC 2.6.1.1, 2.6.1.9). Catalysed by aspartate aminotransferase: TSIB_1328; histidinol-phosphate aminotransferase: TSIB_1326, TSIB_1557.
  3-(4-Hydroxyphenyl)pyruvate <=> L-Tyrosine. L-Tyrosine + 2-Oxoglutarate <=> 3-(4-Hydroxyphenyl)pyruvate + L-Glutamate (R00734, EC 2.6.1.1, 2.6.1.9). Catalysed by aspartate aminotransferase: TSIB_1328; histidinol-phosphate aminotransferase: TSIB_1326, TSIB_1557.

Compounds on the reference map, across all species
Phosphoenolpyruvate; L-Tryptophan; L-Phenylalanine; L-Tyrosine; Anthranilate; 5-Phospho-alpha-D-ribose 1-diphosphate; Phenylpyruvate; 3,4-Dihydroxybenzoate; Chorismate; Prephenate; D-Erythrose 4-phosphate; Quinate; D-Fructose 1,6-bisphosphate; L-Aspartate 4-semialdehyde; Indole; Shikimate; 3-Hydroxybenzoate; L-Arogenate; 3-Dehydroquinate; D-Fructose 1-phosphate; 3-(4-Hydroxyphenyl)pyruvate; 5-O-(1-Carboxyvinyl)-3-phosphoshikimate; 1-(2-Carboxyphenylamino)-1-deoxy-D-ribulose 5-phosphate; 3-Dehydroshikimate; Shikimate 3-phosphate; Indoleglycerol phosphate; N-(5-Phospho-D-ribosyl)anthranilate; 2-Dehydro-3-deoxy-D-arabino-heptonate 7-phosphate; 6-Deoxy-5-ketofructose 1-phosphate; 2-Amino-3,7-dideoxy-D-threo-hept-6-ulosonic acid; L-Homophenylalanine; 2-Oxo-4-phenylbutyric acid; 2-Benzylmalic acid; 3-Benzylmalic acid; (4R,5R)-4,5-Dihydroxycyclohexa-1(6),2-diene-1-carboxylate

This pathway is Phenylalanine, tyrosine and tryptophan biosynthesis - Thermococcus sibiricus.
KEGG pathway tsi00400
Class: Metabolism > Amino acid metabolism

Related pathways
  Glycolysis / Gluconeogenesis; Pentose phosphate pathway; Tyrosine metabolism; Phenylalanine metabolism; Benzoate degradation; Carbon fixation by Calvin cycle; Folate biosynthesis
